# RNA processing > RNA modification > mRNA polyadenylation > Cleavage and Polyadenylation Specificity Factor (CPSF) complex > component CPSF100/Ydh1

Organism: Arabidopsis thaliana
Source: MapMan bin assignment (MapMan store resource 532)

Genes assigned to this bin (1):
- CPSF100 (cleavage and polyadenylation specificity factor 100)

Identifier: 16.2.2.2.2
Parent bin: RNA processing > RNA modification > mRNA polyadenylation > Cleavage and Polyadenylation Specificity Factor (CPSF) complex
